N(7)-methylguanine-tRNA biosynthesis in Desulfitobacterium metallireducens DSM 15288

Class: tRNA modification. Proteins placed by automatic annotation (unreviewed entries).

Member: tRNA (guanine(46)-N(7))-methyltransferase (EC 2.1.1.33). Genes: trmB (DESME_08145, W0ED83)
  guanosine(46) in tRNA + S-adenosyl-L-methionine = N(7)-methylguanosine(46) in tRNA + S-adenosyl-L-homocysteine [RHEA:42708]
